Ethanolamine degradation in Spirosoma terrae

Class: Amine and polyamine degradation. Proteins placed by automatic annotation (unreviewed entries).

Member: ethanolamine ammonia-lyase (EC 4.3.1.7). Genes: eutB (GK108_25090, A0A6L9LCB1), eutC (GK108_25085, A0A6L9LGZ6)
  ethanolamine = acetaldehyde + NH4(+) [RHEA:15313]
